A KEGG organism pathway
Organism: Dermatobacter hominis (Prokaryotes > Bacteria > Actinomycetota > Dermatobacter)
Genes are placed on KEGG's reference pathway by orthology. The organism may not use every step.
Only part of this genome's gene assignments is listed here.

Reactions:
Acetyl-CoA => Malonyl-CoA. ATP + Acetyl-CoA + HCO3- <=> ADP + Orthophosphate + Malonyl-CoA (R00742, EC 6.4.1.2). Catalysed by acetyl-CoA/propionyl-CoA/long-chain acyl-CoA carboxylase, biotin carboxylase, biotin carboxyl carrier protein: LH044_19930.
Malonyl-CoA + Acyl-carrier protein => Malonyl-[acyl-carrier protein]. Malonyl-CoA + Acyl-carrier protein <=> CoA + Malonyl-[acyl-carrier protein] (R01626, EC 2.3.1.-). Catalysed by fatty acid synthase, bacteria type: LH044_07785.
Long-chain trans-2-enoyl-[acyl-carrier protein] => Long-chain acyl-[acyl-carrier protein]. Long-chain acyl-[acyl-carrier protein] + NAD+ <=> Long-chain trans-2-enoyl-[acyl-carrier protein] + NADH + H+ (R13261, EC 1.3.1.118). Catalysed by meromycolic acid enoyl-[acyl-carrier protein] reductase: LH044_08760, fabI (LH044_08765).
Very-long-chain trans-2-enoyl-[acyl-carrier protein] => Very-long-chain acyl-[acyl-carrier protein]. Very-long-chain acyl-[acyl-carrier protein] + NAD+ <=> Very-long-chain trans-2-enoyl-[acyl-carrier protein] + NADH + H+ (R13265, EC 1.3.1.118). Catalysed by meromycolic acid enoyl-[acyl-carrier protein] reductase: LH044_08760, fabI.
Ultra-long-chain mono-unsaturated trans-2-enoyl-[acyl-carrier protein] => Ultra-long-chain mono-unsaturated acyl-[acyl-carrier protein]. Ultra-long-chain mono-unsaturated acyl-[acyl-carrier protein] + NAD+ <=> Ultra-long-chain mono-unsaturated trans-2-enoyl-[acyl-carrier protein] + NADH + H+ (R13269, EC 1.3.1.118). Catalysed by meromycolic acid enoyl-[acyl-carrier protein] reductase: LH044_08760, fabI.
Ultra-long-chain di-unsaturated trans-2-enoyl-[acyl-carrier protein] => Ultra-long-chain di-unsaturated acyl-[acyl-carrier protein]. Ultra-long-chain di-unsaturated acyl-[acyl-carrier protein] + NAD+ <=> Ultra-long-chain di-unsaturated trans-2-enoyl-[acyl-carrier protein] + NADH + H+ (R13273, EC 1.3.1.118). Catalysed by meromycolic acid enoyl-[acyl-carrier protein] reductase: LH044_08760, fabI.
Very-long-chain acyl-CoA => Very-long-chain alpha-carboxyacyl-CoA. ATP + Very-long-chain acyl-CoA + HCO3- <=> ADP + Orthophosphate + Very-long-chain alpha-carboxyacyl-CoA (R13256, EC 6.4.1.-). Catalysed by acetyl-CoA/propionyl-CoA/long-chain acyl-CoA carboxylase, biotin carboxylase, biotin carboxyl carrier protein: LH044_19930.
Apo-[acyl-carrier protein] => Acyl-carrier protein. CoA + Apo-[acyl-carrier protein] <=> Adenosine 3',5'-bisphosphate + Acyl-carrier protein (R01625, EC 2.7.8.7). Catalysed by holo-[acyl-carrier protein] synthase: LH044_07790, LH044_10855.

Name of this pathway: Mycolic acid biosynthesis - Dermatobacter hominis
KEGG pathway dhi00074
Class: Metabolism > Lipid metabolism

Mycolic acids are alpha-alkyl, beta-hydroxy long-chain fatty acids, which are essential components of the cell walls of mycobacteria and related bacteria such as Nocardia and Rhodococcus. The structures of mycolic acids are composed of a meromycolic chain and an alpha-branch. Functional groups and carbon chain lengths vary depending on the genus, species and strain levels of bacteria. Corynebacteria also synthesize mycolic acids, called corynomycolic acids, which are shorter and less modified than mycobacterial mycolic acids. In mycobacteria, the biosynthetic pathway starts with de novo synthesis and elongation of fatty acids by FAS I and FAS II, respectively. FAS II products undergo further elongation, desaturation and modification to produce meromycolic acids, while carboxylation of very-long-chain acyl-CoA further elongated by FAS I yields carboxyacyl-CoA (alpha-branch). Mycolic beta-ketoester formed by condensation of the activated meromycolic chain and the carboxylated acyl chain, upon reduction, leads to the mature mycolate, TMM (trehalose monomycolate). Mycolyltransferase (Ag85) then catalyzes the transfer of a mycolate from TMM to the cell wall arabinogalactan and to other TMMs to form mAGP and TDM (trehalose dimycolate), respectively.
